DCX: predicted functional interactions
Reactome functional interaction network. Organism: Homo sapiens.

DCX has a predicted functional interaction (classifier score) with DCLK1 (0.91).